AGORA2 Clostridium celatum DSM 1785: genome-scale metabolic model of Clostridium celatum DSM 1785 (version 2.01)
AGORA2 reconstructs the metabolism of human-associated microbes: drafts from KBase/ModelSEED refined with the DEMETER pipeline (Heinken et al. 2023, PMID 36658342).

The model has 2096 reactions, 1756 metabolites and 928 genes. Metabolites by compartment: cytosol 1306, extracellular space 450.

Subsystems (reactions, genes):
- Transport, extracellular: 466, 137
- Exchange/demand reaction: 462, 119
- Glycerophospholipid metabolism: 177, 26
- Drug metabolism: 172, 4
- Fatty acid synthesis: 95, 9
- Cell wall biosynthesis: 71, 23
- Nucleotide interconversion: 70, 50
- Folate metabolism: 32, 25
- Glycolysis/gluconeogenesis: 28, 45
- Valine, leucine, and isoleucine metabolism: 26, 16
- Pyruvate metabolism: 23, 30
- Pyrimidine synthesis: 23, 18
- Vitamin B12 metabolism: 20, 18
- Peptide metabolism: 18, 7
- NAD metabolism: 18, 23
- Arginine and proline metabolism: 17, 29
- Methionine and cysteine metabolism: 16, 25
- Starch and sucrose metabolism: 16, 19
- Pyrimidine catabolism: 15, 13
- Pentose phosphate pathway: 15, 22
- Citric acid cycle: 14, 6
- Glycine, serine, alanine, and threonine metabolism: 14, 21
- Histidine metabolism: 14, 16
- Aminosugar metabolism: 13, 16
- Terpenoid backbone biosynthesis: 13, 11
- CoA synthesis: 12, 11
- Purine catabolism: 12, 18
- Vitamin B2 metabolism: 12, 13
- Purine synthesis: 11, 9
- Alanine and aspartate metabolism: 11, 18
- Phenylalanine metabolism: 11, 20
- Pentose and glucuronate interconversions: 10, 8
- Reactions with no subsystem: 10, 26
- Fructose and mannose metabolism: 10, 11
- Lysine metabolism: 9, 10
- Glutamate metabolism: 9, 24
- Thiamine metabolism: 9, 13
- Propanoate metabolism: 8, 11
- Galactose metabolism: 8, 12
- Glyoxylate and dicarboxylate metabolism: 8, 11
- Butanoate metabolism: 7, 4
- Urea cycle: 7, 10
- Vitamin B6 metabolism: 6, 7
- Tyrosine metabolism: 5, 11
- Heme synthesis: 5, 6
- Beta-alanine metabolism: 4, 4
- Tryptophan metabolism: 4, 3
- Nucleotide salvage pathway: 4, 6
- Sulfur metabolism: 4, 14
- Nitrogen metabolism: 4, 9
- Fatty acid oxidation: 3, 4
- Ubiquinone and other terpenoid-quinone biosynthesis: 3, 3
- Glutathione metabolism: 3, 8
- Biotin metabolism: 3, 4
- Cholesterol metabolism: 3, 3
- Squalene and cholesterol synthesis: 3, 4
- Unassigned: 3, 3
- Nucleotide sugar metabolism: 2, 2
- tRNA Charging: 2, 2
- Miscellaneous: 2, 3
- Lipopolysaccharide biosynthesis: 2, 3
- Selenoamino acid metabolism: 2, 2
- ROS detoxification: 2, 4
- Aminobenzoate degradation: 1, 1
- Benzoate degradation: 1, 2
- Heparan sulfate degradation: 1, 1
- Ascorbate and aldarate metabolism: 1, 1
- Tetrahydrobiopterin metabolism: 1, 1
- Biosynthesis of siderophore group nonribosomal peptides: 1, 1
- Taurine and hypotaurine metabolism: 1, 1
- O-glycan degradation: 1, 2
- Oxidative phosphorylation: 1, 1
- Plant polysaccharide degradation: 1, 2
- Vitamin A metabolism: 1, 2
- Carbon fixation in photosynthetic organisms: 1, 2
- Steroid metabolism: 1, 2
- Others: 1, 1
- Bile acid synthesis: 1, 2

Biomass reaction biomass003: 0.0079397 10-Formyltetrahydrofolate + 0.0079397 2-Demethylmenaquinone 8 + 0.0079397 5-Methyltetrahydrofolate + 0.0079397 acyl carrier protein + 0.0018061 Peptidoglycan polymer (n subunits) + 0.0079397 Adenosylcobalamin + 0.0018061 Anteisoheptadecanoyllipoteichoic acid (n=24), linked, unsubstituted + 0.0018061 Anteisoheptadecanoyllipoteichoic acid (n=24), linked, N-acetyl-D-glucosamine + 0.0018061 Anteisoheptadecanoyllipoteichoic acid (n=24), linked, D-alanine substituted + 0.0018061 Anteisoheptadecanoyllipoteichoic acid (n=24), linked, glucose substituted + 0.26756 L-alanine + 0.0079397 S-Adenosyl-L-methionine + 0.1934 L-arginine + 0.14833 L-asparagine + 0.14833 L-aspartate + 41.2914 ATP + 0.0079397 calcium(2+) + 0.0079397 Chloride + 0.0085871 cardiolipin (tetraoctadecanoyl, n-C18:0) + 0.0085871 cardiolipin (14-methyl-hexadecanoyl, anteiso-C17) + 0.0085871 cardiolipin (15-methyl-hexadecanoyl, iso-C17) + 0.0079397 Coenzyme A + 0.0079397 Co2+ + 0.026124 CTP + 0.0079397 Cu2+ + 0.056954 L-cysteine + 0.019429 dATP + 0.0074505 dCTP + 0.0074505 dGTP + DNA replication + 0.019429 dTTP + 0.0079397 Flavin adenine dinucleotide oxidized + 0.0079397 Fe2+ + 0.0079397 Fe3+ + 0.26101 L-glutamine + 0.26101 L-glutamate + 0.40933 Glycine + 0.0018061 glycerol teichoic acid (n=45), linked, unsubstituted + 0.0018061 glycerol teichoic acid (n=45), linked, D-ala substituted + 0.0018061 glycerol teichoic acid (n=45), linked, glucose substituted + 0.0079397 Reduced glutathione + 0.042403 GTP + 41.257 proton + 0.081948 L-histidine + 0.0018061 Isoheptadecanoyllipoteichoic acid (n=24), linked, unsubstituted + 0.0018061 Isoheptadecanoyllipoteichoic acid (n=24), linked, N-acetyl-D-glucosamine + 0.0018061 Isoheptadecanoyllipoteichoic acid (n=24), linked, D-alanine substituted + 0.0018061 Isoheptadecanoyllipoteichoic acid (n=24), linked, glucose substituted + 0.27043 L-isoleucine + 0.0079397 potassium + 0.34746 L-leucine + 0.3237 L-lysine + 0.1135 L-methionine + 0.0079397 magnesium + 0.0079397 Mn2+ + 0.0079397 Menaquinone 8 + 0.0079397 Nicotinamide adenine dinucleotide + 0.0079397 Nicotinamide adenine dinucleotide phosphate + 0.0085871 phosphatidylethanolamine (dioctadecanoyl, n-C18:0) + 0.0085871 Phosphatidylethanolamine (14-methyl-hexadecanoyl, anteiso-C17) + 0.0085871 Phosphatidylethanolamine (15-methyl-hexadecanoyl, iso-C17) + 0.0085871 Phosphatidylglycerol (dioctadecanoyl, n-C18:0) + 0.0085871 Phosphatidylglycerol (14-methyl-hexadecanoyl, anteiso-C17) + 0.0085871 Phosphatidylglycerol (15-methyl-hexadecanoyl, iso-C17) + 0.17619 L-phenylalanine + 0.0079397 Protoheme + 0.16103 L-proline + Protein biosynthesis + 0.0079397 Putrescine + 0.0079397 Pyridoxal 5-phosphate + 0.0079397 Ubiquinone-8 + 0.0079397 Riboflavin + RNA transcription + 0.21675 L-serine + 0.0079397 Siroheme + 0.0079397 sulfate + 0.0079397 Spermidine + 0.0018061 Stearoyllipoteichoic acid (n=24), linked, unsubstituted + 0.0018061 Stearoyllipoteichoic acid (n=24), linked, N-acetyl-D-glucosamine + 0.0018061 Stearoyllipoteichoic acid (n=24), linked, D-alanine substituted + 0.0018061 Stearoyllipoteichoic acid (n=24), linked, glucose substituted + 0.0018061 minor teichoic acid (acetylgalactosamine glucose phosphate, n=30) + 0.001806 teichuronic acid (GlcA + GalNac, 45 repeating unit) + 0.0079397 5,6,7,8-Tetrahydrofolate + 0.0079397 Thiamine diphosphate + 0.18684 L-threonine + 0.054496 L-tryptophan + 0.11104 L-tyrosine + 0.0018061 Undecaprenyl diphosphate + 0.001806 UDP-D-glucuronate + 0.028225 UTP + 0.30772 L-valine + 0.0079397 Zinc => 0.0072242 Peptidoglycan polymer (n-1 subunits) + 41.257 ADP + 0.0079397 apoprotein + Produced biomass + 0.0079397 Cobinamide + 0.0079397 5,6-Dimethylbenzimidazole + 45.354 Water + 41.2491 hydrogenphosphate + 0.18491 Diphosphate